Pathway: Two-component system - Clostridium butyricum
KEGG pathway cbut02020
Organism: Clostridium butyricum (Prokaryotes > Bacteria > Clostridia > Clostridium)
The steps and any description are KEGG's general ones. This genome's genes are matched to them by orthology.
Class: Environmental Information Processing > Signal transduction

Two-component signal transduction systems enable bacteria to sense, respond, and adapt to changes in their environment or in their intracellular state. Each two-component system consists of a sensor protein-histidine kinase (HK) and a response regulator (RR). In the prototypical two-component pathway, the sensor HK phosphorylates its own conserved His residue in response to a signal(s) in the environment. Subsequently, the phosphoryl group of HK is transferred onto a specific Asp residue on the RR. The activated RR can then effect changes in cellular physiology, often by regulating gene expression. Two-component pathways thus often enable cells to sense and respond to stimuli by inducing changes in transcription.

## Interactions and regulation (reference wiring, genes placed by orthology)
- Orthophosphate is linked to ATN24_07255 [phoR] (relation type not given).
- ATN24_07255 [phoR] activates ATN24_07250 [phoB1]/ATN24_03055 [phoB1] by phosphorylation.
- ATN24_07250 [phoB1]/ATN24_03055 [phoB1] induces expression of ATN24_14690 [ALP].
- Potassium cation activates ATN24_04595 [kdpD]/ATN24_16885 [kdpD].
- ATN24_04595 [kdpD]/ATN24_16885 [kdpD] activates ATN24_04600 [kdpE]/ATN24_16880 [kdpE] by phosphorylation.
- ATN24_04600 [kdpE]/ATN24_16880 [kdpE] induces expression of ATN24_04575 [kdpA], ATN24_04580 [kdpB] and ATN24_04585 [kdpC].
- ATN24_04435 [rpoN] induces expression of ATN24_06270 [pilA]/ATN24_03200 [pilA].
- ATN24_01745 [ciaH] inhibits ATN24_01740 [ciaR].
- ATN24_01740 [ciaR] induces expression of ATN24_01740 [ciaR] and ATN24_01745 [ciaH].
- The complex of ATN24_04850 [cheA] + ATN24_10640 [mcp] group (ATN24_10640 [mcp], ATN24_15315 [mcp], ATN24_19875 [mcp], ATN24_20065 [mcp], ATN24_15885 [mcp], ATN24_15890 [mcp], ATN24_15940 [mcp], ATN24_11850 [mcp], ATN24_16210 [mcp], ATN24_16255 [mcp], ATN24_12515 [mcp], ATN24_12620 [mcp], ATN24_16770 [mcp], ATN24_08520 [mcp], ATN24_13025 [mcp], ATN24_17910 [mcp], ATN24_18320 [mcp], ATN24_14295 [mcp], ATN24_05500 [mcp], ATN24_14615 [mcp], ATN24_05990 [mcp], ATN24_14910 [mcp]) + ATN24_04830 [cheW]/ATN24_04865 [cheW] activates ATN24_04860 [cheY]/ATN24_08335 [cheY], ATN24_04840 [cheB] and ATN24_11225 [cheV] by phosphorylation.
- ATN24_04840 [cheB] inhibits ATN24_10640 [mcp] group by demethylation.
- ATN24_04845 [cheR] activates ATN24_10640 [mcp] group by methylation.
- ATN24_08045 [vanSB]/ATN24_17885 [vanSB]/ATN24_19660 [vanSC] activates ATN24_04405 [vanRC]/ATN24_18305 [vanRC]/ATN24_19665 [vanRC] by phosphorylation.
- ATN24_10880 [nisR] induces expression of ATN24_10880 [nisR], ATN24_10895 [nisF], ATN24_10890 [nisE] and ATN24_10885 [nisG].
- ATN24_06430 [agrD] is linked to ATN24_05965 [agrC]/ATN24_06065 [agrC]/ATN24_05970 [agrC] via AIP-1/AIP-2/AIP-3.
- ATN24_05965 [agrC]/ATN24_06065 [agrC]/ATN24_05970 [agrC] activates ATN24_06070 [agrA] by phosphorylation.
- ATN24_15360 [yesM] group (ATN24_15360 [yesM], ATN24_14610 [yesM], ATN24_14815 [yesM], ATN24_08545 [yesM], ATN24_17080 [yesM], ATN24_09070 [yesM]) activates ATN24_15355 [yesN] group (ATN24_15355 [yesN], ATN24_09075 [yesN], ATN24_14605 [yesN], ATN24_14820 [yesN], ATN24_08540 [yesN], ATN24_17075 [yesN], ATN24_15145 [yesN], ATN24_18665 [yesN]) by phosphorylation.

## Genes
- ATN24_07255: PAS domain-containing sensor histidine kinase [K07636; EC 2.7.13.3]
- ATN24_07250: ArsR family transcriptional regulator [K07658]
- ATN24_03055: XRE family transcriptional regulator [K07658]
- ATN24_14690: alkaline phosphatase [K01077; EC 3.1.3.1]
- ATN24_07260: phosphate ABC transporter substrate-binding protein [K02040]
- ATN24_03610: serine protease [K04771; EC 3.4.21.107]
- ATN24_04940: hypothetical protein [K02406]
- ATN24_04950: flagellin [K02406]
- ATN24_19490: hypothetical protein [K02406]
- ATN24_05080: RNA polymerase subunit sigma [K02405]
- ATN24_00955: flagellar motor protein MotA [K02556]
- ATN24_05025: flagellar motor protein MotP [K02556]
- ATN24_04595: histidine kinase [K07646; EC 2.7.13.3]
- ATN24_16885: histidine kinase [K07646; EC 2.7.13.3]
- ATN24_04600: XRE family transcriptional regulator [K07667]
- ATN24_16880: XRE family transcriptional regulator [K07667]
- ATN24_04575: ATPase [K01546]
- ATN24_04580: potassium-transporting ATPase subunit B [K01547; EC 7.2.2.6]
- ATN24_04585: potassium-transporting ATPase subunit C [K01548]
- ATN24_08050: two-component system response regulator [K07775]
- ATN24_13370: two-component system response regulator [K07775]
- ATN24_01965: two-component system response regulator [K07775]
- ATN24_01435: chromosomal replication initiation protein [K02313]
- ATN24_04720: D-alanine--poly(phosphoribitol) ligase [K03367; EC 6.1.1.13]
- ATN24_00210: D-alanyl-lipoteichoic acid biosynthesis protein DltB [K03739]
- ATN24_04725: D-alanyl-lipoteichoic acid biosynthesis protein DltB [K03739]
- ATN24_04730: D-alanine--poly(phosphoribitol) ligase subunit 2 [K14188; EC 6.1.1.13]
- ATN24_04715: D-alanyl-lipoteichoic acid biosynthesis protein DltD [K03740]
- ATN24_01745: histidine kinase [K14982; EC 2.7.13.3]
- ATN24_01740: two-component system response regulator [K14983]
- ATN24_08045: histidine kinase [K18345; EC 2.7.13.3]
- ATN24_17885: histidine kinase [K18345; EC 2.7.13.3]
- ATN24_19660: histidine kinase [K18350; EC 2.7.13.3]
- ATN24_04405: two-component system response regulator [K18349]
- ATN24_18305: PhoB family transcriptional regulator [K18349]
- ATN24_19665: PhoB family transcriptional regulator [K18349]
- ATN24_10880: two-component system response regulator [K20488]
- ATN24_10895: lantibiotic ABC transporter ATP-binding protein [K20490]
- ATN24_10890: bacteriocin ABC transporter permease [K20491]
- ATN24_10885: multidrug ABC transporter permease [K20492]
- ATN24_11965: sporulation transcription factor Spo0A [K07699]
- ATN24_01275: malate dehydrogenase [K00027; EC 1.1.1.38]
- ATN24_06425: accessory regulator AgrB [K07813]
- ATN24_12990: accessory regulator AgrB [K07813]
- ATN24_06430: cyclic lactone autoinducer peptide [K07800]
- ATN24_05965: histidine kinase [K07706; EC 2.7.13.3]
- ATN24_06065: ATP-binding protein [K07706; EC 2.7.13.3]
- ATN24_05970: histidine kinase [K07706; EC 2.7.13.3]
- ATN24_06070: two-component system response regulator [K07707]
- ATN24_03075: antiporter [K07784]
- ATN24_04910: carbon storage regulator [K03563]
- ATN24_16765: hypothetical protein [K11621]
- ATN24_07875: transcriptional regulator [K04751]
- ATN24_00980: transcriptional regulator [K04751]
- ATN24_16020: transcriptional regulator [K04751]
- ATN24_06330: nitrogen regulatory PII [K04751]
- ATN24_09110: glutamine synthetase [K01915; EC 6.3.1.2]
- ATN24_01665: glutamine synthetase [K01915; EC 6.3.1.2]
- ATN24_06335: glutamine synthetase [K01915; EC 6.3.1.2]
- ATN24_03775: acetyl-CoA acetyltransferase [K00626; EC 2.3.1.9]
- ATN24_04435: RNA polymerase sigma-54 factor [K03092]
- ATN24_06270: pilin [K02650]
- ATN24_03200: pilin [K02650]
- ATN24_04845: chemotaxis protein CheR [K00575; EC 2.1.1.80]
- ATN24_10640: hypothetical protein [K03406]
- ATN24_15315: chemotaxis protein [K03406]
- ATN24_19875: chemotaxis protein [K03406]
- ATN24_20065: chemotaxis protein [K03406]
- ATN24_15885: chemotaxis protein [K03406]
- ATN24_15890: chemotaxis protein [K03406]
- ATN24_15940: hypothetical protein [K03406]
- ATN24_11850: chemotaxis protein [K03406]
- ATN24_16210: chemotaxis protein [K03406]
- ATN24_16255: chemotaxis protein [K03406]
- ATN24_12515: hypothetical protein [K03406]
- ATN24_12620: chemotaxis protein [K03406]
- ATN24_16770: histidine kinase [K03406]
- ATN24_08520: methyl-accepting chemotaxis protein [K03406]
- ATN24_13025: chemotaxis protein [K03406]
- ATN24_17910: chemotaxis protein [K03406]
- ATN24_18320: chemotaxis protein [K03406]
- ATN24_14295: chemotaxis protein [K03406]
- ATN24_05500: chemotaxis protein [K03406]
- ATN24_14615: chemotaxis protein [K03406]
- ATN24_05990: chemotaxis protein [K03406]
- ATN24_14910: chemotaxis protein [K03406]
- ATN24_04830: chemotaxis protein CheW [K03408]
- ATN24_04865: chemotaxis protein CheW [K03408]
- ATN24_04850: chemotaxis protein CheA [K03407; EC 2.7.13.3]
- ATN24_04860: two-component system response regulator [K03413]
- ATN24_08335: two-component system response regulator [K03413]
- ATN24_04840: chemotaxis response regulator protein-glutamate methylesterase [K03412; EC 3.1.1.61, 3.5.1.44]
- ATN24_11225: chemotaxis protein CheV [K03415]
- ATN24_19260: Crp/Fnr family transcriptional regulator [K10914]
- ATN24_12865: Crp/Fnr family transcriptional regulator [K10914]
- ATN24_15360: histidine kinase [K07718; EC 2.7.13.3]
- ATN24_14610: histidine kinase [K07718; EC 2.7.13.3]
- ATN24_14815: histidine kinase [K07718; EC 2.7.13.3]
- ATN24_08545: histidine kinase [K07718; EC 2.7.13.3]
- ATN24_17080: hypothetical protein [K07718; EC 2.7.13.3]
- ATN24_09070: histidine kinase [K07718; EC 2.7.13.3]
- ATN24_15355: AraC family transcriptional regulator [K07720]
- ATN24_09075: AraC family transcriptional regulator [K07720]
- ATN24_14605: two-component system response regulator [K07720]
- ATN24_14820: two-component system response regulator [K07720]
- ATN24_08540: response regulator receiver protein [K07720]
- ATN24_17075: hypothetical protein [K07720]
- ATN24_15145: hypothetical protein [K07720]
- ATN24_18665: AraC family transcriptional regulator [K07720]
- ATN24_16495: UDP-N-acetyl glucosamine 2-epimerase [K01791; EC 5.1.3.14]
- ATN24_03770: UDP-N-acetyl glucosamine 2-epimerase [K01791; EC 5.1.3.14]
- ATN24_16655: endoglucanase [K01179; EC 3.2.1.4]
